Isopentenyl diphosphate biosynthesis via mevalonate pathway in Aspergillus steynii IBT 23096

Class: Isoprenoid biosynthesis. Proteins placed by automatic annotation (unreviewed entries).

Sub-pathway: isopentenyl diphosphate from (R)-mevalonate
Step 1 of 3: mevalonate kinase (EC 2.7.1.36). Genes: P170DRAFT_344603 (A0A2I2GNN7)
  (R)-mevalonate + ATP = (R)-5-phosphomevalonate + ADP + H(+) [RHEA:17065]
Step 2 of 3: phosphomevalonate kinase (EC 2.7.4.2). Genes: P170DRAFT_383593 (A0A2I2G846)
  (R)-5-phosphomevalonate + ATP = (R)-5-diphosphomevalonate + ADP [RHEA:16341]
Step 3 of 3: diphosphomevalonate decarboxylase (EC 4.1.1.33). Genes: P170DRAFT_343424 (A0A2I2GNH0)
  (R)-5-diphosphomevalonate + ATP = isopentenyl diphosphate + ADP + CO2 + phosphate [RHEA:23732]
